Organism: Micromonospora violae. Proteins placed by automatic annotation (unreviewed entries).

Other members. Genes: EV382_5005 (A0A4Q7UPK8)

Pathway: UDP-alpha-D-xylose biosynthesis (nucleotide-sugar biosynthesis) in Micromonospora violae.
